Urea degradation in Botryotinia calthae

Class: Nitrogen metabolism. Proteins placed by automatic annotation (unreviewed entries).

Sub-pathway: CO(2) and NH(3) from urea (urease route)
Step 1 of 1: urease (EC 3.5.1.5). Genes: BOTCAL_0086g00320 (A0A4Y8D9N3)
  urea + 2 H2O + H(+) = hydrogencarbonate + 2 NH4(+) [RHEA:20557]
